Organism: Halorubrum halodurans. Proteins placed by automatic annotation (unreviewed entries).

Sub-pathway: dUMP from dCTP (dUTP route)
Step 1 of 2: dCTP deaminase (EC 3.5.4.13). Genes: dcd (DJ70_11570, A0A256IH74)
  dCTP + H2O + H(+) = dUTP + NH4(+) [RHEA:22680]

Pathway: dUMP biosynthesis (pyrimidine metabolism) in Halorubrum halodurans.
